A KEGG organism pathway
Organism: Isoalcanivorax pacificus (Prokaryotes > Bacteria > other Gammaproteobacteria > Isoalcanivorax)
Genes are placed on KEGG's reference pathway by orthology. The organism may not use every step.

Genes
- S7S_11485: DNA mismatch repair protein mutS [K03555]
- mutL (S7S_15765): DNA mismatch repair protein [K03572]
- S7S_18075: DNA helicase II [K03657; EC 5.6.2.4]
- S7S_14410: hypothetical protein [K03657; EC 5.6.2.4]
- sbcB (S7S_11770): exonuclease I [K01141; EC 3.1.11.1]
- S7S_03800: exodeoxyribonuclease VII large subunit [K03601; EC 3.1.11.6]
- S7S_15500: exodeoxyribonuclease VII small subunit [K03602; EC 3.1.11.6]
- S7S_12540: single-stranded-DNA-specific exonuclease RecJ [K07462; EC 3.1.-.-]
- S7S_02995: single-stranded DNA-binding protein [K03111]
- S7S_14300: single-stranded DNA-binding protein [K03111]
- dnaE (S7S_12025): DNA polymerase III subunit alpha [K02337; EC 2.7.7.7]
- S7S_00010: DNA polymerase III subunit beta [K02338; EC 2.7.7.7]
- S7S_07425: DNA polymerase III subunits gamma and tau [K02343; EC 2.7.7.7]
- S7S_13620: DNA polymerase III subunit delta [K02340; EC 2.7.7.7]
- S7S_08460: DNA polymerase III subunit delta' [K02341; EC 2.7.7.7]
- S7S_15470: DNA polymerase III subunit epsilon [K02342; EC 2.7.7.7]
- S7S_09810: DNA polymerase III subunit epsilon [K02342; EC 2.7.7.7]
- S7S_03545: DNA polymerase III subunit chi [K02339; EC 2.7.7.7]
- ligA (S7S_06500): NAD-dependent DNA ligase LigA [K01972; EC 6.5.1.2]

The pathway described above: Mismatch repair - Isoalcanivorax pacificus
KEGG pathway apac03430
Class: Genetic Information Processing > Replication and repair
